CDP-diacylglycerol biosynthesis in Nitrosomonas halophila

Class: Phospholipid metabolism. Proteins placed by automatic annotation (unreviewed entries).

Sub-pathway: CDP-diacylglycerol from sn-glycerol 3-phosphate
Step 3 of 3: phosphatidate cytidylyltransferase (EC 2.7.7.41). Genes: SAMN05421881_101328 (A0A1H3FV57)
  a 1,2-diacyl-sn-glycero-3-phosphate + CTP + H(+) = a CDP-1,2-diacyl-sn-glycerol + diphosphate [RHEA:16229]
